# Methane metabolism - Moraxella catarrhalis 25239
KEGG pathway mcat00680
Organism: Moraxella catarrhalis 25239 (Prokaryotes > Bacteria > other Gammaproteobacteria > Moraxella)
Genes are placed on KEGG's reference pathway by orthology. The organism may not use every step.
Class: Metabolism > Energy metabolism

Methane is metabolized principally by methanotrophs and methanogens in the global carbon cycle. Methanotrophs consume methane as the only source of carbon, while methanogens produce methane as a metabolic byproduct. Methylotrophs, which are microorganisms that can obtain energy for growth by oxidizing one-carbon compounds, such as methanol and methane, are situated between methanotrophs and methanogens. Methanogens can obtain energy for growth by converting a limited number of substrates to methane under anaerobic conditions. Three types of methanogenic pathways are known: CO2 to methane, methanol to methane, and acetate to methane. Methanogens use 2-mercaptoethanesulfonate (CoM; coenzyme M) as the terminal methyl carrier in methanogenesis and have four enzymes for CoM biosynthesis. Coenzyme B-Coenzyme M heterodisulfide reductase (Hdr), requiring for the final reaction steps of methanogenic pathway, is divided into two types: cytoplasmic HdrABC in most methanogens and membrane-bound HdrED in Methanosarcina species. In methanotrophs and methyltrophs methane is oxidized to form formaldehyde, which is at the diverging point for further oxidation to CO2 for energy source and assimilation for biosynthesis. There are three pathways that convert formaldehyde to C2 or C3 compounds: serine pathway, ribulose monophosphate pathway, and xylulose monophosphate pathway. The first two pathways are found in prokaryotes and the third is found in yeast. As a special case of methylotrophs, various amines can be used as carbon sources in trimethylamine metabolism.

## Serine biosynthesis, glycerate-3P => serine (module M00020, complete in this genome)
1) 3-Phospho-D-glycerate => 3-Phosphonooxypyruvate. 3-Phospho-D-glycerate + NAD+ <=> 3-Phosphonooxypyruvate + NADH + H+ (R01513, EC 1.1.1.95). Catalysed by D-3-phosphoglycerate dehydrogenase / 2-oxoglutarate reductase: serA (MC25239_00287).
2) 3-Phosphonooxypyruvate => O-Phospho-L-serine. O-Phospho-L-serine + 2-Oxoglutarate <=> 3-Phosphonooxypyruvate + L-Glutamate (R04173, EC 2.6.1.52). Catalysed by phosphoserine aminotransferase: serC (MC25239_01173).
3) O-Phospho-L-serine => L-Serine. O-Phospho-L-serine + H2O <=> L-Serine + Orthophosphate (R00582, EC 3.1.3.3). Catalysed by phosphoserine phosphatase: serB (MC25239_00437).

## Formaldehyde assimilation, xylulose monophosphate pathway (module M00344, partly present)
1) Formaldehyde => Glycerone. Reaction R01440. No gene is listed for this step.
2) Glycerone => Glycerone phosphate. Reaction R01011. No gene is listed for this step.
3) Glycerone phosphate <=> D-Fructose 1,6-bisphosphate. D-Fructose 1,6-bisphosphate <=> Glycerone phosphate + D-Glyceraldehyde 3-phosphate (R01068, EC 4.1.2.13). Catalysed by fructose-bisphosphate aldolase, class II: fda (MC25239_01017).
4) D-Fructose 1,6-bisphosphate => D-Fructose 6-phosphate. D-Fructose 1,6-bisphosphate + H2O <=> D-Fructose 6-phosphate + Orthophosphate (R00762, EC 3.1.3.11). Catalysed by fructose-1,6-bisphosphatase I: fbp_2 (MC25239_00420).

## Further reactions
  Glycine => L-Serine. 5,10-Methylenetetrahydrofolate + Glycine + H2O <=> Tetrahydrofolate + L-Serine (R00945, EC 2.1.2.1). Catalysed by glycine hydroxymethyltransferase: glyA2 (MC25239_01550).
  Hydroxypyruvate => D-Glycerate. D-Glycerate + NAD+ <=> Hydroxypyruvate + NADH + H+ (R01388, EC 1.1.1.29). Catalysed by glycerate dehydrogenase: MC25239_01463.
  2-Phospho-D-glycerate <=> Phosphoenolpyruvate. 2-Phospho-D-glycerate <=> Phosphoenolpyruvate + H2O (R00658, EC 4.2.1.11). Catalysed by enolase 1/2/3: eno (MC25239_01281).
  Oxaloacetate => (S)-Malate. (S)-Malate + NAD+ <=> Oxaloacetate + NADH + H+ (R00342, EC 1.1.1.37). Catalysed by malate dehydrogenase: mdh (MC25239_01399).
  Acetate <=> Acetyl phosphate. ATP + Acetate <=> ADP + Acetyl phosphate (R00315, EC 2.7.2.1). Catalysed by acetate kinase: ackA (MC25239_01438).
  Acetyl phosphate <=> Acetyl-CoA. Acetyl-CoA + Orthophosphate <=> CoA + Acetyl phosphate (R00230, EC 2.3.1.8). Catalysed by phosphate acetyltransferase: pta (MC25239_01437).
  (2R)-3-Sulfolactate => 3-Sulfopyruvate. (2R)-3-Sulfolactate + NAD+ <=> 3-Sulfopyruvate + NADH + H+ (R07136, EC 1.1.1.37). Catalysed by malate dehydrogenase: mdh.
  L-Serine => 5,10-Methylenetetrahydromethanopterin. L-Serine + 5,6,7,8-Tetrahydromethanopterin <=> 5,10-Methylenetetrahydromethanopterin + Glycine + H2O (R09099, EC 2.1.2.1). Catalysed by glycine hydroxymethyltransferase: glyA2.
  2-Phospho-D-glycerate <=> 3-Phospho-D-glycerate (R01518, EC 5.4.2.11, 5.4.2.12). Catalysed by 2,3-bisphosphoglycerate-dependent phosphoglycerate mutase: MC25239_00829; 2,3-bisphosphoglycerate-independent phosphoglycerate mutase: gpmI (MC25239_01048).
  Pyruvate => Phosphoenolpyruvate. ATP + Pyruvate + H2O <=> AMP + Phosphoenolpyruvate + Orthophosphate (R00199, EC 2.7.9.2). Catalysed by pyruvate, water dikinase: ppsA (MC25239_01082).
  S-(Hydroxymethyl)glutathione => S-Formylglutathione. S-(Hydroxymethyl)glutathione + NAD+ <=> S-Formylglutathione + NADH + H+ (R06983, EC 1.1.1.284). Catalysed by S-(hydroxymethyl)glutathione dehydrogenase / alcohol dehydrogenase: frmA (MC25239_00459).
  S-Formylglutathione => Formate. S-Formylglutathione + H2O <=> Formate + Glutathione (R00527, EC 3.1.2.12). Catalysed by S-formylglutathione hydrolase: yeiG (MC25239_00460).

## Modules complete in this genome
  Serine biosynthesis, glycerate-3P => serine (M00020)
